Organism: Providencia stuartii ATCC 25827
Category: Metabolite Pathway / Metabolic
Propagated by homology from SMP0000994

Description:
The biosynthesis of Valine and L-leucine from pyruvic acid starts with pyruvic acid interacting with a hydrogen ion through a acetolactate synthase / acetohydroxybutanoate synthase resulting in a release of a carbon dioxide, a (S)-2-acetolactate. The latter compound then interacts with a hydrogen ion through a NADPH-driven acetohydroxy acid isomeroreductase resulting in the release of a NADP, a (R) 2,3-dihydroxy-3-methylvalerate. The latter compound is then dehydrated by a dihydroxy acid dehydratase resulting in the release of a water molecule an 3-methyl-2-oxovaleric acid. The 3-methyl-2-oxovaleric acid can produce an L-valine by interacting with a L-glutamic acid through a Valine Transaminase resulting in the release of a Oxoglutaric acid and a L-valine. The 3-methyl-2-oxovaleric acid then interacts with an acetyl-CoA and a water molecule through a 2-isopropylmalate synthase resulting in the release of a hydrogen ion, a Coenzyme A and a 2-Isopropylmalic acid. The isopropylimalic acid is then hydrated by interacting with a isopropylmalate isomerase resulting in a 3-isopropylmalate. This compound then interacts with an NAD driven 3-isopropylmalate dehydrogenase resulting in a NADH, a hydrogen ion and a 2-isopropyl-3-oxosuccinate. The latter compound then interacts with hydrogen ion spontaneously resulting in a carbon dioxide and a ketoleucine. The ketoleucine then interacts with a L-glutamic acid through a branched-chain amino-acid aminotransferase resulting in the oxoglutaric acid and L-leucine.

Reactions among these elements:
1. 2 Pyruvic acid => (S)-2-Acetolactate + Carbon dioxide; catalyst: acetolactate synthase
2. 2-Isopropyl-3-oxosuccinate + Hydrogen Ion => Carbon dioxide + Ketoleucine
3. NAD + Coenzyme A + Pyruvic acid => Acetyl-CoA + Carbon dioxide + NADH

Proteins:
Adenosylhomocysteinase; Phosphogluconate dehydratase; aconitate hydratase; 3-isopropylmalate dehydratase small subunit; Pyruvate dehydrogenase

Genes in the diagram:
ilvB, ilvN, ahcY, edd, PROSTU_01490, PROSTU_03025, acnA, leuD

Compounds and other labels in the diagram:
(R) 2,3-Dihydroxy-3-methylvalerate; (S)-2-Acetolactate; 2-Isopropyl-3-oxosuccinate; 2-Isopropylmalic acid; 3-Hydroxy-3-methyl-2-oxobutanoic acid; 3-Isopropylmalate; 3-isopropylmalate dehydratase small subunit ; 3-Methyl-2-oxovaleric acid; Acetyl-CoA; Carbon dioxide; Coenzyme A; Hydrogen Ion; Isopropylmaleate; Ketoleucine; L-Glutamic acid; L-Leucine; L-Valine; NAD; NADH; NADP; NADPH; Oxoglutaric acid; Protein; Pyruvic acid; Water

Pathway: Secondary Metabolites: Valine and L-Leucine Biosynthesis from Pyruvate (SMP0456671)